Organism: Magnolia biondii
Source: MapMan bin assignment (PLAZA 5.0)

Genes assigned to this bin (1):
- MBI10_g28017_MAGBIO

MapMan bin: Protein biosynthesis > organelle machinery > plastidial ribosome > large ribosomal subunit proteome > component psRPL12
Identifier: 17.7.2.1.10
Parent bin: Protein biosynthesis > organelle machinery > plastidial ribosome > large ribosomal subunit proteome
